Organism: Aerococcus suis. Proteins placed by automatic annotation (unreviewed entries).

Sub-pathway: S-adenosyl-L-methionine from L-methionine
Step 1 of 1: methionine adenosyltransferase (EC 2.5.1.6). Genes: metK (SAMN04487984_0240, A0A1W1Y3A7)
  L-methionine + ATP + H2O = S-adenosyl-L-methionine + phosphate + diphosphate [RHEA:21080]

Pathway: S-adenosyl-L-methionine biosynthesis (amino-acid biosynthesis) in Aerococcus suis.
